L-proline biosynthesis in Dongia mobilis

Class: Amino-acid biosynthesis. Proteins placed by automatic annotation (unreviewed entries).

Sub-pathway: L-glutamate 5-semialdehyde from L-glutamate
Step 1 of 2: glutamate 5-kinase (EC 2.7.2.11). Genes: proB (A8950_3345, A0A4R6WJ83)
  L-glutamate + ATP = L-glutamyl 5-phosphate + ADP [RHEA:14877]
Step 2 of 2: glutamate-5-semialdehyde dehydrogenase (EC 1.2.1.41). Genes: proA (A8950_3344, A0A4R6WQQ9)
  L-glutamate 5-semialdehyde + phosphate + NADP(+) = L-glutamyl 5-phosphate + NADPH + H(+) [RHEA:19541]

Sub-pathway: L-proline from L-glutamate 5-semialdehyde
Step 1 of 1: pyrroline-5-carboxylate reductase (EC 1.5.1.2). Genes: proC (A8950_2254, A0A4R6WSH3)
  L-proline + NAD(+) = (S)-1-pyrroline-5-carboxylate + NADH + 2 H(+) [RHEA:14105]
  L-proline + NADP(+) = (S)-1-pyrroline-5-carboxylate + NADPH + 2 H(+) [RHEA:14109]
